EMBL GEMs Arcanobacterium phocae DSM 10002: Pentose phosphate pathway
Organism: Arcanobacterium phocae DSM 10002
7 reactions and 5 genes.
The model file names no subsystems; reactions are grouped by the subsystem or pathway that their identifiers have in BiGG, VMH, KEGG or MetaCyc, so a group may be only a fragment of its pathway.

- Alpha-D-Ribose 5-phosphate <-> D-Ribulose 5-phosphate in the cytosol. Ribose-5-phosphate isomerase (EC 5.3.1.6), encoded by BLT51_RS08740.
- D-Ribulose 5-phosphate <-> D-Xylulose 5-phosphate in the cytosol. Ribulose 5-phosphate 3-epimerase (EC 5.1.3.1), encoded by rpe.
- Alpha-D-Ribose 5-phosphate + D-Xylulose 5-phosphate <-> Glyceraldehyde 3-phosphate + Sedoheptulose 7-phosphate in the cytosol. Transketolase (EC 2.2.1.1), encoded by WP_091281424.1.
- Glyceraldehyde 3-phosphate + Sedoheptulose 7-phosphate <-> D-Erythrose 4-phosphate + D-Fructose 6-phosphate in the cytosol. Transaldolase (EC 2.2.1.2), encoded by BLT51_RS01995.
- Sedoheptulose 1,7-bisphosphate <-> Dihydroxyacetone phosphate + D-Erythrose 4-phosphate in the cytosol. Sedoheptulose 1,7-bisphosphate D-glyceraldehyde-3-phosphate-lyase (EC 4.1.2.13), no gene assigned.
- D-Erythrose 4-phosphate + D-Xylulose 5-phosphate <-> D-Fructose 6-phosphate + Glyceraldehyde 3-phosphate in the cytosol. Transketolase (EC 2.2.1.1), encoded by WP_091281424.1.
- ATP + Sedoheptulose 7-phosphate -> ADP + H+ + Sedoheptulose 1,7-bisphosphate in the cytosol. Phosphofructokinase (s7p) (EC 2.7.1.11), encoded by BLT51_RS04700.

Genes: BLT51_RS04700, rpe, BLT51_RS08740, BLT51_RS01995, WP_091281424.1